One subsystem of Lactobacillus otakiensis DSM 19908 = JCM 15040 (Tjmoutinho/Lactobacillus), a genome-scale metabolic model of Lentilactobacillus otakiensis DSM 19908 = JCM 15040: 3 reactions and 8 genes.
The model file names no subsystems; reactions are grouped by the subsystem or pathway that their identifiers have in BiGG, VMH, KEGG or MetaCyc, so a group may be only a fragment of its pathway.

1. ATP:glycerol 3-phosphotransferase, EC 2.7.1.30
   ATP + Glycerol ⇌ ADP + H+ + Glycerol-3-phosphate  (cytosol)
   Genes: 1423780_._4_._peg_._1278 or 1423780_._4_._peg_._338

2. Glycerol:NAD+ oxidoreductase, EC 1.1.1.-, 1.1.1.1, 1.1.1.21
   NAD + Glycerol ⇌ NADH + H+ + D-Glyceraldehyde  (cytosol)
   Genes: 1423780_._4_._peg_._1024 or 1423780_._4_._peg_._1402 or 1423780_._4_._peg_._1529 or 1423780_._4_._peg_._2120 or 1423780_._4_._peg_._810

3. propane-1,3-diol:NAD+ 1-oxidoreductase, EC 1.1.1.202
   NAD + 1,3-Propanediol ⇌ NADH + H+ + 3-Hydroxypropanal  (cytosol)
   Genes: 1423780_._4_._peg_._205 or 1423780_._4_._peg_._205

Subsystem: Glycerolipid metabolism